# Streptomycin biosynthesis - Methanobacterium alkalithermotolerans
KEGG pathway meme00521
Organism: Methanobacterium alkalithermotolerans (Prokaryotes > Archaea > Methanobacteriota > Methanobacterium)
Genes are placed on KEGG's reference pathway by orthology. The organism may not use every step.
Class: Metabolism > Biosynthesis of other secondary metabolites

Streptomycin is an aminocyclitol-aminoglycoside antibiotic produced by Streptomyces griseus. Streptomycin consists of aminocyclitol (streptidine), 6-deoxyhexose (streptose), and N-methyl-L-glucosamine moieties, which are formed by independent biosynthetic pathways. All of the moieties are derived from D-glucose. The streptidine moiety is synthesized via myo-inositol, which is then oxidized at C-1 and transaminated to give scyllo-inosamine. After phosphorylation, the compound is transamidinated by arginine. The same procedure is repeated at the C-3 position. The streptose moiety is made from D-glucose via a dTDP-glucose pathway. The exact biosynthetic route for the N-methyl-L-glucosamine moiety is unknown, though the biosynthetic gene cluster have been proposed.

dTDP-L-Rha biosynthesis, Glc-1P => dTDP-L-Rha (module M00793, complete in this genome):
Step 1: D-Glucose 1-phosphate => dTDP-glucose. dTTP + D-Glucose 1-phosphate <=> Diphosphate + dTDP-glucose (R02328, EC 2.7.7.24). Catalysed by glucose-1-phosphate thymidylyltransferase: rfbA (HYG87_01830); UDP-N-acetylglucosamine diphosphorylase / glucose-1-phosphate thymidylyltransferase / UDP-N-acetylgalactosamine diphosphorylase / glucosamine-1-phosphate N-acetyltransferase / galactosamine-1-phosphate N-acetyltransferase: HYG87_07335.
Step 2: dTDP-glucose => dTDP-4-oxo-6-deoxy-D-glucose. dTDP-glucose <=> dTDP-4-oxo-6-deoxy-D-glucose + H2O (R06513, EC 4.2.1.46). Catalysed by dTDP-glucose 4,6-dehydratase: HYG87_01665, rfbB (HYG87_01910).
Step 3: dTDP-4-oxo-6-deoxy-D-glucose <=> dTDP-4-dehydro-beta-L-rhamnose (R06514, EC 5.1.3.13). Catalysed by dTDP-4-dehydrorhamnose 3,5-epimerase: rfbC (HYG87_01835).
Step 4: dTDP-4-dehydro-beta-L-rhamnose => dTDP-L-rhamnose. dTDP-L-rhamnose + NADP+ <=> dTDP-4-dehydro-beta-L-rhamnose + NADPH + H+ (R02777, EC 1.1.1.133). Catalysed by dTDP-4-dehydrorhamnose reductase: rfbD (HYG87_01825).

Further reactions:
- D-Glucose 1-phosphate <=> D-Glucose 6-phosphate (R08639, EC 5.4.2.2). Catalysed by phosphomannomutase / phosphoglucomutase: glmM (HYG87_07280).
- D-Glucose 6-phosphate <=> 1D-myo-Inositol 3-phosphate (R07324, EC 5.5.1.4). Catalysed by myo-inositol-1-phosphate synthase: HYG87_04665.
- 1D-myo-Inositol 3-phosphate => myo-Inositol. 1D-myo-Inositol 3-phosphate + H2O <=> myo-Inositol + Orthophosphate (R01187, EC 3.1.3.25). Catalysed by myo-inositol-1(or 4)-monophosphatase: HYG87_03650.

Modules complete in this genome:
- dTDP-L-Rha biosynthesis, Glc-1P => dTDP-L-Rha (M00793)
